Organism: Lactobacillus apis. Proteins placed by automatic annotation (unreviewed entries).

Sub-pathway: D-alanine from L-alanine
Step 1 of 1: alanine racemase (EC 5.1.1.1). Genes: alr (JF72_11550, A0A0F4LRI7)
  L-alanine = D-alanine [RHEA:20249]

Pathway: D-alanine biosynthesis (amino-acid biosynthesis) in Lactobacillus apis.
